Pathway: Aminoacyl-tRNA biosynthesis - Streptomyces nodosus
KEGG pathway snq00970
Organism: Streptomyces nodosus (Prokaryotes > Bacteria > Actinomycetota > Streptomyces)
Genes are placed on KEGG's reference pathway by orthology. The organism may not use every step.
Only part of this genome's gene assignments is listed here.
Class: Genetic Information Processing > Translation

[Reactions]
- L-Asparaginyl-tRNA(Asn) => L-Aspartyl-tRNA(Asn). L-Asparaginyl-tRNA(Asn) + L-Glutamate + Orthophosphate + ADP <=> L-Aspartyl-tRNA(Asn) + L-Glutamine + ATP + H2O (R04212, EC 6.3.5.6). Catalysed by aspartyl-tRNA(Asn)/glutamyl-tRNA(Gln) amidotransferase subunit A: gatA (CP978_23620); aspartyl-tRNA(Asn)/glutamyl-tRNA(Gln) amidotransferase subunit B: gatB (CP978_23630); aspartyl-tRNA(Asn)/glutamyl-tRNA(Gln) amidotransferase subunit C: gatC (CP978_23615).
- Glutaminyl-tRNA => L-Glutamyl-tRNA(Gln). Glutaminyl-tRNA + L-Glutamate + Orthophosphate + ADP <=> L-Glutamyl-tRNA(Gln) + L-Glutamine + ATP + H2O (R03905, EC 6.3.5.7). Catalysed by aspartyl-tRNA(Asn)/glutamyl-tRNA(Gln) amidotransferase subunit A: gatA; aspartyl-tRNA(Asn)/glutamyl-tRNA(Gln) amidotransferase subunit B: gatB; aspartyl-tRNA(Asn)/glutamyl-tRNA(Gln) amidotransferase subunit C: gatC.
- L-Lysine => L-Lysyl-tRNA. ATP + L-Lysine + tRNA(Lys) <=> AMP + Diphosphate + L-Lysyl-tRNA (R03658, EC 6.1.1.6). Catalysed by lysyl-tRNA synthetase, class I: CP978_19315.
- L-Methionine => L-Methionyl-tRNA. ATP + L-Methionine + tRNA(Met) <=> AMP + Diphosphate + L-Methionyl-tRNA (R03659, EC 6.1.1.10). Catalysed by methionyl-tRNA synthetase: CP978_17840.
- L-Methionyl-tRNA + 10-Formyltetrahydrofolate <=> Tetrahydrofolate + N-Formylmethionyl-tRNA (R03940, EC 2.1.2.9). Catalysed by methionyl-tRNA formyltransferase: CP978_06895, CP978_34130.
- L-Phenylalanine => L-Phenylalanyl-tRNA(Phe). ATP + L-Phenylalanine + tRNA(Phe) <=> AMP + Diphosphate + L-Phenylalanyl-tRNA(Phe) (R03660, EC 6.1.1.20). Catalysed by phenylalanyl-tRNA synthetase beta chain: CP978_07515.
- L-Proline => L-Prolyl-tRNA(Pro). ATP + L-Proline + tRNA(Pro) <=> AMP + Diphosphate + L-Prolyl-tRNA(Pro) (R03661, EC 6.1.1.15). Catalysed by prolyl-tRNA synthetase: CP978_24115.
- L-Tryptophan => L-Tryptophanyl-tRNA(Trp). ATP + L-Tryptophan + tRNA(Trp) <=> AMP + Diphosphate + L-Tryptophanyl-tRNA(Trp) (R03664, EC 6.1.1.2). Catalysed by tryptophanyl-tRNA synthetase: trpS (CP978_19175), trpS (CP978_20690).
- L-Aspartate => L-Aspartyl-tRNA(Asp). tRNA(Asp) + L-Aspartate + ATP <=> L-Aspartyl-tRNA(Asp) + Diphosphate + AMP (R05577, EC 6.1.1.12). Catalysed by aspartyl-tRNA synthetase: aspS (CP978_17835).
- L-Glutamate => L-Glutamyl-tRNA(Glu). tRNA(Glu) + L-Glutamate + ATP <=> L-Glutamyl-tRNA(Glu) + Diphosphate + AMP (R05578, EC 6.1.1.17). Catalysed by glutamyl-tRNA synthetase: CP978_23870.
